Monobactam biosynthesis - Polynucleobacter paneuropaeus
KEGG pathway poh00261
Organism: Polynucleobacter paneuropaeus (Prokaryotes > Bacteria > Betaproteobacteria > Polynucleobacter)
The steps and any description are KEGG's general ones. This genome's genes are matched to them by orthology.
Class: Metabolism > Biosynthesis of other secondary metabolites

[Reactions]
* L-Aspartate => 4-Phospho-L-aspartate. ATP + L-Aspartate <=> ADP + 4-Phospho-L-aspartate (R00480, EC 2.7.2.4). Catalysed by aspartate kinase: DPM16_04475.
* Sulfate => Adenylyl sulfate. ATP + Sulfate <=> Diphosphate + Adenylyl sulfate (R00529, EC 2.7.7.4). Catalysed by sulfate adenylyltransferase subunit 1: DPM16_02770; sulfate adenylyltransferase subunit 2: DPM16_02775.
* Pyruvate + L-Aspartate 4-semialdehyde => (2S,4S)-4-Hydroxy-2,3,4,5-tetrahydrodipicolinate. L-Aspartate 4-semialdehyde + Pyruvate <=> (2S,4S)-4-Hydroxy-2,3,4,5-tetrahydrodipicolinate + H2O (R10147, EC 4.3.3.7). Catalysed by 4-hydroxy-tetrahydrodipicolinate synthase: DPM16_06230, DPM16_04545.
* (2S,4S)-4-Hydroxy-2,3,4,5-tetrahydrodipicolinate => 2,3,4,5-Tetrahydrodipicolinate. 2,3,4,5-Tetrahydrodipicolinate + NAD+ + H2O <=> (2S,4S)-4-Hydroxy-2,3,4,5-tetrahydrodipicolinate + NADH + H+ (R04198, EC 1.17.1.8). Catalysed by 4-hydroxy-tetrahydrodipicolinate reductase: DPM16_01240.
* (2S,4S)-4-Hydroxy-2,3,4,5-tetrahydrodipicolinate => 2,3,4,5-Tetrahydrodipicolinate. 2,3,4,5-Tetrahydrodipicolinate + NADP+ + H2O <=> (2S,4S)-4-Hydroxy-2,3,4,5-tetrahydrodipicolinate + NADPH + H+ (R04199, EC 1.17.1.8). Catalysed by 4-hydroxy-tetrahydrodipicolinate reductase: DPM16_01240.

[Other genes on the map]
* asd (DPM16_03840): aspartate-semialdehyde dehydrogenase [K00133; EC 1.2.1.11]
